Virion - Flavivirus and Alphavirus - Oreochromis aureus (blue tilapia)
KEGG pathway oau03264
Organism: Oreochromis aureus (blue tilapia) (Eukaryotes > Animals > Fishes > other Teleostei)
Genes are placed on KEGG's reference pathway by orthology. The organism may not use every step.
Class: Genetic Information Processing > Information processing in viruses

## Genes
* tyro3 (116328017): tyrosine-protein kinase receptor TYRO3 isoform X1 [K05116; EC 2.7.10.1]
* phb1 (116330970): prohibitin [K17080]
* mxra8b (116319505): matrix remodeling-associated protein 8 [K24402]
* 116326401: matrix remodeling-associated protein 8 [K24402]
